Organism: Desulfomicrobium baculatum DSM 4028. Proteins placed by automatic annotation (unreviewed entries).

Member: glycerol-3-phosphate dehydrogenase [NAD(P)(+)] (EC 1.1.1.94); glycerol-3-phosphate dehydrogenase (NAD(+)) (EC 1.1.1.8). Genes: gpsA (Dbac_3001, C7LV72)
  sn-glycerol 3-phosphate + NAD(+) = dihydroxyacetone phosphate + NADH + H(+) [RHEA:11092]
  sn-glycerol 3-phosphate + NADP(+) = dihydroxyacetone phosphate + NADPH + H(+) [RHEA:11096]

Pathway: glycerophospholipid metabolism (membrane lipid metabolism) in Desulfomicrobium baculatum DSM 4028.
